L-lysine biosynthesis via DAP pathway in Pedobacter nutrimenti

Class: Amino-acid biosynthesis. Proteins placed by automatic annotation (unreviewed entries).

Sub-pathway: (S)-tetrahydrodipicolinate from L-aspartate
Step 1 of 4: aspartate kinase (EC 2.7.2.4). Genes: B0O44_10595 (A0A318UAW8), B0O44_105322 (A0A318UFN8)
  L-aspartate + ATP = 4-phospho-L-aspartate + ADP [RHEA:23776]
Step 1 of 4: aspartate kinase (EC 2.7.2.4); homoserine dehydrogenase (EC 1.1.1.3). Genes: B0O44_109173 (A0A318U7U8)
  L-aspartate + ATP = 4-phospho-L-aspartate + ADP [RHEA:23776]
  L-homoserine + NAD(+) = L-aspartate 4-semialdehyde + NADH + H(+) [RHEA:15757]
  L-homoserine + NADP(+) = L-aspartate 4-semialdehyde + NADPH + H(+) [RHEA:15761]
Step 2 of 4: aspartate-semialdehyde dehydrogenase (EC 1.2.1.11). Genes: asd (B0O44_10939, A0A318UBU1)
  L-aspartate 4-semialdehyde + phosphate + NADP(+) = 4-phospho-L-aspartate + NADPH + H(+) [RHEA:24284]
Step 3 of 4: 4-hydroxy-tetrahydrodipicolinate synthase (EC 4.3.3.7). Genes: dapA (B0O44_104133, A0A318UD03)
  L-aspartate 4-semialdehyde + pyruvate = (2S,4S)-4-hydroxy-2,3,4,5-tetrahydrodipicolinate + H2O + H(+) [RHEA:34171]
Step 4 of 4: 4-hydroxy-tetrahydrodipicolinate reductase (EC 1.17.1.8). Genes: dapB (B0O44_104653, A0A318UE29)
  (S)-2,3,4,5-tetrahydrodipicolinate + NAD(+) + H2O = (2S,4S)-4-hydroxy-2,3,4,5-tetrahydrodipicolinate + NADH + H(+) [RHEA:35323]
  (S)-2,3,4,5-tetrahydrodipicolinate + NADP(+) + H2O = (2S,4S)-4-hydroxy-2,3,4,5-tetrahydrodipicolinate + NADPH + H(+) [RHEA:35331]

Sub-pathway: DL-2,6-diaminopimelate from LL-2,6-diaminopimelate
Step 1 of 1: diaminopimelate epimerase (EC 5.1.1.7). Genes: dapF (B0O44_102553, A0A318UKU1)
  (2S,6S)-2,6-diaminopimelate = meso-2,6-diaminopimelate [RHEA:15393]

Sub-pathway: L-lysine from DL-2,6-diaminopimelate
Step 1 of 1: diaminopimelate decarboxylase (EC 4.1.1.20). Genes: lysA (B0O44_105324, A0A318UE66)
  meso-2,6-diaminopimelate + H(+) = L-lysine + CO2 [RHEA:15101]
